EMBL GEMs Enterovibrio calviensis DSM 14347: Transport
Organism: Enterovibrio calviensis DSM 14347
80 reactions and 107 genes.
The model file names no subsystems; reactions are grouped by the subsystem or pathway that their identifiers have in BiGG, VMH, KEGG or MetaCyc, so a group may be only a fragment of its pathway.

reaction | equation | compartment | EC | gene rule | PMID
4HTHRtex: 4-hydroxy-L-threonine transport | 4-Hydroxy-L-threonine [extracellular space] <=> 4-Hydroxy-L-threonine [periplasm] | several | - | WP_028021757.1 or WP_028021779.1 or WP_028022923.1 or WP_028024742.1 or WP_028024929.1 | -
ACGApts: N-Acetyl-D-glucosamine transport via PEP:Pyr PTS | Phosphoenolpyruvate [cytosol] + N-Acetyl-D-glucosamine [extracellular space] => N-Acetyl-D-glucosamine 6-phosphate [cytosol] + Pyruvate [cytosol] | several | - | (WP_028022296.1 and WP_028024725.1 and WP_028024726.1) or (WP_017009306.1 and WP_028024170.1 and WP_028024725.1 and WP_028024726.1) | -
ACTNabc: Acetoin transport via ABC system | ATP [cytosol] + H2O [cytosol] + R Acetoin [extracellular space] => ADP [cytosol] + H+ [cytosol] + Phosphate [cytosol] + R Acetoin [cytosol] | several | - | - | -
ADNt2: Adenosine transport in via proton symport | Adenosine [extracellular space] + H+ [extracellular space] => Adenosine [cytosol] + H+ [cytosol] | several | - | WP_028023803.1 | -
ARBabc: L-arabinose transport via ABC system | ATP [cytosol] + H2O [cytosol] + L-Arabinose [extracellular space] => ADP [cytosol] + L-Arabinose [cytosol] + H+ [cytosol] + Phosphate [cytosol] | several | 3.6.3.17 | WP_028021633.1 | -
ASNt2r: L asparagine reversible transport via proton symport | L-Asparagine [extracellular space] + H+ [extracellular space] <=> L-Asparagine [cytosol] + H+ [cytosol] | several | - | WP_028025369.1 | -
ASPt2r: L aspartate reversible transport via proton symport | L-Aspartate [extracellular space] + H+ [extracellular space] <=> L-Aspartate [cytosol] + H+ [cytosol] | several | - | WP_028022873.1 or WP_028025369.1 | -
CD2t4: Cadminum transport out via antiport | Cadmium [cytosol] + H+ [extracellular space] + Potassium [extracellular space] => H+ [cytosol] + Potassium [cytosol] + Cadmium [extracellular space] | several | - | - | -
CHOLSabc_1: Choline sulfate transport in via ABC system | ATP [cytosol] + H2O [cytosol] + Choline sulfate [extracellular space] => ADP [cytosol] + H+ [cytosol] + Phosphate [cytosol] + Choline sulfate [cytosol] | several | - | - | -
CITt11: Citrate transport in via Mn complex | Citrate [extracellular space] + H+ [extracellular space] + Mn2+ [extracellular space] => Citrate [cytosol] + H+ [cytosol] + Mn2+ [cytosol] | several | - | - | -
COabc: Cobalt transport via ABC system | ATP [cytosol] + H2O [cytosol] + Co2+ [extracellular space] => ADP [cytosol] + Co2+ [cytosol] + H+ [cytosol] + Phosphate [cytosol] | several | - | WP_028025285.1 and WP_028025286.1 | -
Cuabc: Copper transport via ABC system | ATP [cytosol] + H2O [cytosol] + Cu2+ [extracellular space] => ADP [cytosol] + Cu2+ [cytosol] + H+ [cytosol] + Phosphate [cytosol] | several | 3.6.3.4 | - | -
CYTDt2: Cytidine transport in via proton symport | Cytidine [extracellular space] + H+ [extracellular space] => Cytidine [cytosol] + H+ [cytosol] | several | - | WP_028023803.1 | -
DACTt3: Diacetyl transport out via proton antiport | H+ [extracellular space] + Diacetyl [cytosol] => H+ [cytosol] + Diacetyl [extracellular space] | several | - | - | -
DALAt2r: D-alanine transport via proton symport | D-Alanine [extracellular space] + H+ [extracellular space] <=> D-Alanine [cytosol] + H+ [cytosol] | several | - | WP_028023871.1 or WP_028024924.1 | -
DEXTRINt2: Dextrin transport in via proton symport | H+ [extracellular space] + Dextrin [extracellular space] => H+ [cytosol] + Dextrin [cytosol] | several | - | - | -
DXYLUDtex: 1-deoxy-d-xyluose transport | 1-deoxy-D-xylulose [extracellular space] <=> 1-deoxy-D-xylulose [periplasm] | several | - | WP_028021757.1 or WP_028021779.1 or WP_028022923.1 or WP_028024742.1 or WP_028024929.1 | -
FE2abc: Iron (II) transport via ABC system | ATP [cytosol] + H2O [cytosol] + Fe2+ [extracellular space] => ADP [cytosol] + Fe2+ [cytosol] + H+ [cytosol] + Phosphate [cytosol] | several | - | WP_028023168.1 or WP_028023434.1 or WP_028024993.1 | -
FE3abc: Iron (III) transport via ABC system | ATP [cytosol] + H2O [cytosol] + Fe3+ [extracellular space] => ADP [cytosol] + Fe3+ [cytosol] + H+ [cytosol] + Phosphate [cytosol] | several | 3.6.3.30 | WP_028023168.1 | -
FRUpts: D-fructose transport via PEP:Pyr PTS | Phosphoenolpyruvate [cytosol] + D-Fructose [extracellular space] => D-Fructose 1-phosphate [cytosol] + Pyruvate [cytosol] | several | - | WP_028021437.1 or WP_028023220.1 or (WP_028021422.1 and WP_035024190.1) or (WP_028023853.1 and WP_028025638.1) or (WP_028021436.1 and WP_028023133.1 and WP_028023220.1) or (WP_028024725.1 and WP_028024726.1 and WP_028025638.1 and WP_028025640.1) | -
FUMt2r: Fumarate reversible transport via symport | Fumarate [extracellular space] + H+ [extracellular space] <=> Fumarate [cytosol] + H+ [cytosol] | several | - | WP_028023225.1 | -
GLCabc: D-glucose transport via ABC system | ATP [cytosol] + H2O [cytosol] + D-Glucose [extracellular space] => ADP [cytosol] + D-Glucose [cytosol] + H+ [cytosol] + Phosphate [cytosol] | several | 3.6.3.17 | WP_028021631.1 and WP_028021632.1 and WP_028022188.1 | -
GLCNt2r: D-gluconate transport via proton symport, reversible | D-Gluconate [extracellular space] + H+ [extracellular space] <=> D-Gluconate [cytosol] + H+ [cytosol] | several | - | WP_028023776.1 | -
GLCpts: D-glucose transport via PEP:Pyr PTS | Phosphoenolpyruvate [cytosol] + D-Glucose [extracellular space] => D-Glucose 6-phosphate [cytosol] + Pyruvate [cytosol] | several | - | (WP_017009306.1 and WP_028021869.1 and WP_028024725.1 and WP_028024726.1) or (WP_017009306.1 and WP_028024170.1 and WP_028024725.1 and WP_028024726.1) | -
GLUabc: L-glutamate transport via ABC system | ATP [cytosol] + H2O [cytosol] + L-Glutamate [extracellular space] => ADP [cytosol] + L-Glutamate [cytosol] + H+ [cytosol] + Phosphate [cytosol] | several | 3.6.3.21 | WP_028023356.1 and WP_028023358.1 | -
GLUt2r: L glutamate transport via proton symport  reversible | L-Glutamate [extracellular space] + H+ [extracellular space] <=> L-Glutamate [cytosol] + H+ [cytosol] | several | - | WP_028022873.1 or WP_028023225.1 | -
GLUt4: Na+/glutamate symport | L-Glutamate [extracellular space] + Sodium [extracellular space] => L-Glutamate [cytosol] + Sodium [cytosol] | several | - | WP_028022873.1 or WP_028023225.1 or WP_028023361.1 or WP_028025439.1 | -
GLYabcpp: Glycine transport via ABC system | ATP [cytosol] + H2O [cytosol] + Glycine [periplasm] => ADP [cytosol] + Glycine [cytosol] + H+ [cytosol] + Phosphate [cytosol] | several | - | WP_028023284.1 and WP_028023285.1 and WP_028023286.1 and WP_028023287.1 | -
GLYBt2r: Glycine betaine transport via proton symport, reversible | Glycine betaine [extracellular space] + H+ [extracellular space] <=> Glycine betaine [cytosol] + H+ [cytosol] | several | - | WP_028024020.1 or WP_051563728.1 or WP_081796189.1 | -
GLYC3Pabc: Sn-Glycerol 3-phosphate transport via ABC system | ATP [cytosol] + H2O [cytosol] + Glycerol 3-phosphate [extracellular space] => ADP [cytosol] + Glycerol 3-phosphate [cytosol] + H+ [cytosol] + Phosphate [cytosol] | several | 3.6.3.20 | WP_028022145.1 and WP_028022146.1 and WP_028022185.1 | -
HDCAt2: Hexadecanoate transport via proton symport | H+ [extracellular space] + Hexadecanoate (n-C16:0) [extracellular space] => H+ [cytosol] + Hexadecanoate (n-C16:0) [cytosol] | several | - | WP_028022823.1 | -
HDCAt2pp: Hexadecanoate transport via proton symport | H+ [periplasm] + Hexadecanoate (n-C16:0) [periplasm] => H+ [cytosol] + Hexadecanoate (n-C16:0) [cytosol] | several | - | WP_028022823.1 or WP_028024881.1 | -
HGt: Mercury transport | Hg2+ [extracellular space] <=> Hg2+ [cytosol] | several | - | - | -
ID3ACALDt: Indoleacetaldehyde transport  extracellular | Indole 3 acetaldehyde [cytosol] <=> Indole 3 acetaldehyde [extracellular space] | several | - | - | -
ILEt2r: L isoleucine reversible transport via proton symport | H+ [extracellular space] + L-Isoleucine [extracellular space] <=> H+ [cytosol] + L-Isoleucine [cytosol] | several | - | WP_028023868.1 | -
Kt1: Potassium transport via uniport (facilitated diffusion) | Potassium [extracellular space] => Potassium [cytosol] | several | - | WP_028023584.1 | -
LEUt2r: L leucine reversible transport via proton symport | H+ [extracellular space] + L-Leucine [extracellular space] <=> H+ [cytosol] + L-Leucine [cytosol] | several | - | WP_028023868.1 | -
LEUt4rpp: L-leucine transport in via sodium symport | L-Leucine [periplasm] + Sodium [periplasm] <=> L-Leucine [cytosol] + Sodium [cytosol] | several | - | WP_028023868.1 | -
LYSt3r: L lysine transport out via proton antiport reversible | L-Lysine [cytosol] + H+ [extracellular space] => H+ [cytosol] + L-Lysine [extracellular space] | several | - | WP_028021896.1 | -
MALt10: Malate HNa lactate antiporter | L-Lactate [cytosol] + Sodium [cytosol] + 2 H+ [extracellular space] + L-Malate [extracellular space] => 2 H+ [cytosol] + L-Malate [cytosol] + L-Lactate [extracellular space] + Sodium [extracellular space] | several | - | WP_028022830.1 | -
MALt2r: L malate reversible transport via proton symport | H+ [extracellular space] + L-Malate [extracellular space] <=> H+ [cytosol] + L-Malate [cytosol] | several | - | WP_028023225.1 or WP_028025369.1 | -
MALTabc: Maltose transport via ABC system | ATP [cytosol] + H2O [cytosol] + Maltose [extracellular space] => ADP [cytosol] + H+ [cytosol] + Maltose [cytosol] + Phosphate [cytosol] | several | 3.6.3.19 | WP_028021631.1 and WP_028021632.1 and WP_028022188.1 | -
MALTHPabc | ATP [cytosol] + H2O [cytosol] + Maltoheptaose [extracellular space] => ADP [cytosol] + H+ [cytosol] + Maltoheptaose [cytosol] + Phosphate [cytosol] | several | - | WP_028021631.1 and WP_028021632.1 and WP_028022188.1 | -
MAN1Pt6: MAN1P transport inout via proton symport | H+ [extracellular space] + D-Mannose 1-phosphate [extracellular space] <=> H+ [cytosol] + D-Mannose 1-phosphate [cytosol] | several | - | - | -
MANpts: D-mannose transport via PEP:Pyr PTS | Phosphoenolpyruvate [cytosol] + D-Mannose [extracellular space] => D-Mannose 6-phosphate [cytosol] + Pyruvate [cytosol] | several | - | WP_028023220.1 or (WP_028021436.1 and WP_028023133.1 and WP_028023220.1) | -
MANTTRabc: Mannotetraose transport via ABC transporter | ATP [cytosol] + H2O [cytosol] + Mannotetraose [extracellular space] => ADP [cytosol] + H+ [cytosol] + Phosphate [cytosol] + Mannotetraose [cytosol] | several | - | - | -
METabc: L-methionine transport via ABC system | ATP [cytosol] + H2O [cytosol] + L-Methionine [extracellular space] => ADP [cytosol] + H+ [cytosol] + L-Methionine [cytosol] + Phosphate [cytosol] | several | - | WP_028024549.1 and WP_028024550.1 and WP_028024551.1 | -
MGt5: Magnesium transport in/out via permease (no H+) | Magnesium [extracellular space] => Magnesium [cytosol] | several | - | WP_028023134.1 | -
MNLpts: Mannitol transport via PEP:Pyr PTS | Phosphoenolpyruvate [cytosol] + D-Mannitol [extracellular space] => D-Mannitol 1-phosphate [cytosol] + Pyruvate [cytosol] | several | - | WP_028023956.1 and WP_028024725.1 and WP_028024726.1 | -
NADHNQR: NADH: quinone oxidoreductas, NQR-type | 4 H+ [cytosol] + Sodium [cytosol] + Nicotinamide adenine dinucleotide - reduced [cytosol] + Ubiquinone-8 [cytosol] => Nicotinamide adenine dinucleotide [cytosol] + Ubiquinol-8 [cytosol] + 3 H+ [periplasm] + Sodium [periplasm] | several | - | WP_028023666.1 and WP_028023667.1 and WP_028023668.1 and WP_028023669.1 and WP_028023670.1 and WP_028023671.1 | -
NAt3_2: Sodium proton antiporter (H:NA is 2) | Sodium [cytosol] + 2 H+ [extracellular space] => 2 H+ [cytosol] + Sodium [extracellular space] | several | - | WP_028022826.1 or WP_081796131.1 | -
NH4tpp_1: Ammonia ireversible transport (periplasm) | H+ [periplasm] + Ammonium [periplasm] => H+ [cytosol] + Ammonium [cytosol] | several | - | WP_028023059.1 | -
NIabc: Nickel transport via ABC system | ATP [cytosol] + H2O [cytosol] + Nickel [extracellular space] => ADP [cytosol] + H+ [cytosol] + Nickel [cytosol] + Phosphate [cytosol] | several | 3.6.3.24 | - | -
OCDCAt2: Octadecanoate transport via proton symport | H+ [extracellular space] + Octadecanoate (n-C18:0) [extracellular space] => H+ [cytosol] + Octadecanoate (n-C18:0) [cytosol] | several | - | WP_028022823.1 | -
OCDCAt2pp: Octadecanoate transport via proton symport | H+ [periplasm] + Octadecanoate (n-C18:0) [periplasm] => H+ [cytosol] + Octadecanoate (n-C18:0) [cytosol] | several | - | WP_028024812.1 | -
OCDCEAt2pp: Octadecenoate transport via proton symport | H+ [periplasm] + Octadecenoate (n-C18:1) [periplasm] => H+ [cytosol] + Octadecenoate (n-C18:1) [cytosol] | several | - | WP_028024812.1 | -
PIabc: Phosphate transport via ABC system | ATP [cytosol] + H2O [cytosol] + Phosphate [extracellular space] => ADP [cytosol] + H+ [cytosol] + 2 Phosphate [cytosol] | several | 3.6.3.27 | WP_028025272.1 or (WP_028025272.1 and WP_028025273.1 and WP_028025274.1 and WP_028025275.1) | -
PIt7: Phosphate transport in/out via three Na+ symporter | 3 Sodium [extracellular space] + Phosphate [extracellular space] => 3 Sodium [cytosol] + Phosphate [cytosol] | several | - | WP_028021418.1 | -
PTRCabc: Putrescine transport via ABC system | ATP [cytosol] + H2O [cytosol] + Putrescine [extracellular space] => ADP [cytosol] + H+ [cytosol] + Phosphate [cytosol] + Putrescine [cytosol] | several | 3.6.3.31 | WP_028025542.1 and WP_028025543.1 and WP_028025544.1 and WP_028025545.1 | -
AGMPTRCtpp: Agmatine/putrescine antiporter (periplasm) | Putrescine [cytosol] + Agmatine [periplasm] <=> Agmatine [cytosol] + Putrescine [periplasm] | several | - | - | -
QUINtex | Quinate [extracellular space] <=> Quinate [periplasm] | several | - | WP_028025085.1 | -
RAFFINt2: Raffinose transport in via proton symport | H+ [extracellular space] + Raffinose [extracellular space] => H+ [cytosol] + Raffinose [cytosol] | several | - | - | -
RIBabc: D-ribose transport via ABC system | ATP [cytosol] + H2O [cytosol] + D-Ribose [extracellular space] => ADP [cytosol] + H+ [cytosol] + Phosphate [cytosol] + D-Ribose [cytosol] | several | 3.6.3.17 | (WP_028021631.1 and WP_028021632.1 and WP_028022188.1) or (WP_028022078.1 and WP_028022354.1 and WP_035024543.1) or (WP_028021766.1 and WP_028022075.1 and WP_028022078.1 and WP_035024543.1) | -
RNF: Ferredoxin:NAD oxidoreductase ( 2 protons traslocation) | 3 H+ [cytosol] + Nicotinamide adenine dinucleotide [cytosol] + Ferredoxin (reduced form 4:2) [cytosol] => Nicotinamide adenine dinucleotide - reduced [cytosol] + 2 H+ [extracellular space] + Ferredoxin (oxidized form 4:2) [cytosol] | several | - | WP_028022812.1 and WP_028022813.1 and WP_028022814.1 and WP_028022815.1 and WP_028022816.1 and WP_028022817.1 | -
SERt2r: L serine reversible transport via proton symport | H+ [extracellular space] + L-Serine [extracellular space] <=> H+ [cytosol] + L-Serine [cytosol] | several | - | WP_028023405.1 | -
SO4t2: Sulfate transport in via proton symport | H+ [extracellular space] + Sulfate [extracellular space] => H+ [cytosol] + Sulfate [cytosol] | several | - | WP_028024187.1 | -
SPMDabc: Spermidine transport via ABC system | ATP [cytosol] + H2O [cytosol] + Spermidine [extracellular space] => ADP [cytosol] + H+ [cytosol] + Phosphate [cytosol] + Spermidine [cytosol] | several | 3.6.3.31 | WP_028025542.1 and WP_028025543.1 and WP_028025544.1 and WP_028025545.1 | -
St: Sulfur diffusion | Sulfur [extracellular space] <=> Sulfur [cytosol] | several | - | none (spontaneous) | -
SUCCt2b: Succinate efflux via proton symport | H+ [cytosol] + Succinate [cytosol] => H+ [extracellular space] + Succinate [extracellular space] | several | - | WP_028025339.1 | -
THMabc: Thiamine transport via ABC system | ATP [cytosol] + H2O [cytosol] + Thiamin [extracellular space] => ADP [cytosol] + H+ [cytosol] + Phosphate [cytosol] + Thiamin [cytosol] | several | - | WP_028023533.1 and WP_028023534.1 and WP_028023535.1 | -
THMDt2: Thymidine transport in via proton symport | H+ [extracellular space] + Thymidine [extracellular space] => H+ [cytosol] + Thymidine [cytosol] | several | - | WP_028023803.1 | -
TREabc: Trehalose  transport via ABC system | ATP [cytosol] + H2O [cytosol] + Trehalose [extracellular space] => ADP [cytosol] + H+ [cytosol] + Phosphate [cytosol] + Trehalose [cytosol] | several | - | WP_028021631.1 and WP_028021632.1 and WP_028022188.1 | -
TTDCAt2: Tetradecanoate transport via proton symport | H+ [extracellular space] + Tetradecanoate (n-C14:0) [extracellular space] => H+ [cytosol] + Tetradecanoate (n-C14:0) [cytosol] | several | - | WP_028022823.1 | -
URAt2: Uracil transport in via proton symport | H+ [extracellular space] + Uracil [extracellular space] => H+ [cytosol] + Uracil [cytosol] | several | - | WP_028024685.1 | -
URATEt_1: Urate permease | H+ [extracellular space] + Urate [extracellular space] <=> H+ [cytosol] + Urate [cytosol] | several | - | WP_028025722.1 | -
VALt2r: L valine reversible transport via proton symport | H+ [extracellular space] + L-Valine [extracellular space] <=> H+ [cytosol] + L-Valine [cytosol] | several | - | WP_028023868.1 | -
XANt2: Xanthine transport in via proton symport | H+ [extracellular space] + Xanthine [extracellular space] => H+ [cytosol] + Xanthine [cytosol] | several | - | WP_028022652.1 or WP_028022733.1 or WP_028025722.1 | -
XYLabc: D-xylose transport via ABC system | ATP [cytosol] + H2O [cytosol] + D-Xylose [extracellular space] => ADP [cytosol] + H+ [cytosol] + Phosphate [cytosol] + D-Xylose [cytosol] | several | - | (WP_028021631.1 and WP_028021632.1 and WP_028022188.1) or (WP_028022078.1 and WP_028022351.1 and WP_035024539.1) or (WP_028022078.1 and WP_028025318.1 and WP_028025320.1) | -
FORt2: Formate transport in via proton symport | Formate [extracellular space] + H+ [extracellular space] => Formate [cytosol] + H+ [cytosol] | several | - | WP_028022886.1 | -
FORti: Formate transport via diffusion | Formate [cytosol] => Formate [extracellular space] | several | - | WP_028022886.1 | -